A KEGG organism pathway
Organism: Equus asinus (ass) (Eukaryotes > Animals > Mammals > Perissodactyla)
Genes are placed on KEGG's reference pathway by orthology. The organism may not use every step.

Interactions and regulation (reference wiring, genes placed by orthology)
- Key: -> activation, -| inhibition, => induced expression, =| repressed expression, --- binding, -+- dissociation, ..> indirect effect, -/- lost interaction, ... state change.
- APP --- NAE1; APBB1
- APP -| GAPDH/106827217 [GAPDH]/106843424 [GAPDH]
- MAPT -| ND1 group (ND1, ND2, ND3, ND4, ND4L, ND5, ND6, NDUFV1, NDUFV2, NDUFV3, NDUFA1, NDUFA2, NDUFA3, COXFA4L2, COXFA4, NDUFA5, NDUFA6, NDUFA7, NDUFA8, NDUFA9, NDUFA10, NDUFAB1, NDUFA11, NDUFA12, NDUFA13, NDUFB1, NDUFB2, NDUFB3, NDUFB4, NDUFB5, NDUFB6, NDUFB7, NDUFB8, NDUFB9, NDUFB10, NDUFB11, NDUFS1, NDUFS2, NDUFS3, NDUFS4, NDUFS5, NDUFS6, NDUFS7, NDUFS8, NDUFC1, NDUFC2, 106848374 [NDUFA3], 106829331 [NDUFA4])
- Manganese(2+) -| SDHA group (SDHA, SDHB, SDHC, SDHD)
- RTN3/RTN4 -| BACE1/BACE2
- Hg -| MME
- the complex of APOE + LPL -> LRP1
- Amyloid beta protein 40/Amyloid beta protein 42 -> PPID
- Amyloid beta protein 40/Amyloid beta protein 42 -| COX3 group (COX3, COX1, COX2, COX4I1, COX4I2, COX5A, COX5B, COX6A2, COX6A1, COX6B1, COX6C, COX7A2L, COX7A2, COX7B2, COX7B, COX7C, COX8A, COX8C, 123285498 [COX6C]); HSD17B10
- PPID -> VDAC1 group (VDAC1, VDAC2, VDAC3, SLC25A31, SLC25A4, SLC25A5, SLC25A6, PPIF, LOC106837945)
- CYCS/106826627 [CYC] -> CASP9
- CASP9 -> CASP3
- APAF1 -> CASP9
- Amyloid beta protein 40/Amyloid beta protein 42 -> FAS/TNFRSF1A; CHRM1 group (CHRM1, CHRM3, CHRM5, GRM5); AGER; GRIN1 group (GRIN1, GRIN2A, GRIN2B, GRIN2C, GRIN2D); CACNA1C group (CACNA1C, CACNA1D, CACNA1F, CACNA1S); LOC106834056
- Amyloid beta protein 40/Amyloid beta protein 42 -> DKK4/DKK2/DKK1 (indirect effect)
- CHRM1 group -> GNAQ
- GNAQ -> PLCB4 group (PLCB4, PLCB1, PLCB3, PLCB2)
- PLCB4 group -> D-myo-Inositol 1,4,5-trisphosphate
- D-myo-Inositol 1,4,5-trisphosphate -> ITPR1/ITPR2/ITPR3
- FAS/TNFRSF1A -> FADD
- FADD -> CASP8
- CASP8 -> BID; CASP3
- DKK4/DKK2/DKK1 -| WNT1 group (WNT1, WNT2B, WNT2, WNT3A, WNT3, WNT4, WNT5B, WNT5A, WNT6, WNT7A, WNT7B, WNT8A, WNT8B, WNT9B, WNT9A, WNT10B, WNT10A, WNT11, WNT16, 106821810 [WNT9])
- WNT1 group -> the complex of LRP6/LRP5 + FZD1 group (FZD1, FZD7, FZD2, FZD3, FZD4, FZD8, FZD5, FZD6, FZD9, FZD10)
- the complex of LRP6/LRP5 + FZD1 group -> DVL3/DVL2/DVL1
- DVL3/DVL2/DVL1 -| GSK3B
- GSK3B -> MAPT (phosphorylation)
- GSK3B -| CTNNB1 (phosphorylation)
- MAPT -| TUBAL3 group (TUBAL3, TUBA1A, TUBA1B, TUBA8, 106826191 [TUBA], 106834033 [TUBA], 106840555 [TUBA], 106840558 [TUBA], 106844743 [TUBA], 123275613 [TUBA]); TUBB4B group (TUBB4B, TUBB6, TUBB1, TUBB, TUBB3, TUBB4A, TUBB2A, 106847509 [TUBB], LOC106847891)
- AGER -> NOX1/CYBB/NOX4; HRAS group (HRAS, KRAS, NRAS, 106829397 [KRAS])
- HRAS group -> ARAF group (ARAF, BRAF, RAF1, 106830991 [RAF1])
- ARAF group -> MAP2K1/MAP2K2 (phosphorylation)
- MAP2K1/MAP2K2 -> MAPK3/MAPK1 (phosphorylation)
- NOX1/CYBB/NOX4 -> Superoxide
- Superoxide -> RELA/NFKB1
- RELA/NFKB1 => NOS2; PTGS2; TNF; IL6; IL1A group (IL1A, LOC106838557, LOC123286234, LOC123286693); CSF1
- Calcium cation -> PPP3CA group (PPP3CA, PPP3CB, PPP3CC, PPP3R1, PPP3R2); NOS1; CAPN1/CAPN2; CALM1 group (CALM1, CALM2, CALML5, CALML3, CALM3, CALML6, CALML4)
- Calcium cation -> MAPK3/MAPK1 (indirect effect)
- MAPK3/MAPK1 -> CASP3
- CALM1 group -> PPP3CA group
- PPP3CA group -> BAD (dephosphorylation)
- PPP3CA group -> GSK3B
- GSK3B -> ARAF group; MAP2K1/MAP2K2 (phosphorylation)
- NOS1 -> Nitric oxide
- CAPN1/CAPN2 -> CDK5R1
- PSEN1/PSEN2 -> RYR3; ITPR1/ITPR2/ITPR3
- PSEN1/PSEN2 -| EIF2AK3; ERN1
- PSEN1/PSEN2 -| ATF6 (indirect effect)
- EIF2AK3 -> EIF2S1
- EIF2S1 -> ATF4
- ATF4 => DDIT3
- ERN1 -> XBP1
- ERN1 --- TRAF2
- TRAF2 -> MAP3K5
- MAP3K5 -> MAP2K7 (phosphorylation)
- MAP2K7 -> MAPK8/MAPK10/MAPK9 (phosphorylation)
- ATF6 => XBP1; DDIT3
- Amyloid beta protein 40/Amyloid beta protein 42 -| the complex of PSMA6 group (PSMA6, PSMA2, PSMA4, PSMA8, PSMA7, PSMA5, PSMA1, PSMA3, PSMB6, PSMB7, PSMB3, PSMB2, PSMB5, PSMB1, PSMB4, 123276027 [PSMB3], 106837200 [PSMB2], 106846505 [PSMB4]) + PSMC2 group (PSMC2, PSMC1, PSMC4, PSMC6, PSMC3, PSMC5, PSMD2, PSMD1, PSMD3, PSMD9, PSMD12, PSMD11, PSMD6, PSMD7, PSMD13, PSMD4, PSMD14, PSMD8, SEM1, LOC106838407)
- LOC106837654 -> CASP3
- Zinc cation -> GSK3B
- Amyloid beta protein 40/Amyloid beta protein 42 -> MAP3K5
- Fe2+ -> CDK5
- CDK5 -> GSK3B
- CDK5 -> MAPT (phosphorylation)
- CDK5R1 -> MAPT (phosphorylation)
- CASP3 -> MAPT
- CASP7 -> MAPT
- PSEN1 -> GSK3B
- GSK3B -| KIF5C group (KIF5C, KIF5A, KIF5B, KLC4, KLC2, KLC1, KLC3) (phosphorylation)
- [Protein]-N(epsilon)-(carboxymethyl)lysine/[Protein]-N(epsilon)-(carboxyethyl)lysine/[Protein]-pyrraline -> AGER
- AMBRA1 -> BECN1/BECN2 (phosphorylation)
- TNF -> TNFRSF1A
- INS -> INSR
- INSR -> IRS1 group (IRS1, IRS2, IRS4, 106839324 [IRS3]) (phosphorylation)
- IRS1 group -> PIK3CA group (PIK3CA, PIK3CD, PIK3CB, PIK3R3, PIK3R2, PIK3R1)
- PIK3CA group -> Phosphatidylinositol-3,4,5-trisphosphate
- Phosphatidylinositol-3,4,5-trisphosphate -> AKT3/AKT1/AKT2
- EIF2AK2 -| IRS1 group (phosphorylation)
- MAPK8/MAPK10/MAPK9 -| IRS1 group (phosphorylation)
- CHUK/IKBKB/IKBKG -| IRS1 group (phosphorylation)
- MTOR -| the complex of ULK1/ULK2 + ATG13 + RB1CC1 + ATG101 (phosphorylation)
- the complex of BECN1/BECN2 + PIK3R4 + PIK3C3 + ATG14 + NRBF2 -> 1-Phosphatidyl-1D-myo-inositol 3-phosphate
- 1-Phosphatidyl-1D-myo-inositol 3-phosphate -> WIPI1/WIPI2
- ATG2B/ATG2A --- WIPI1/WIPI2

Genes
- 106827217: glyceraldehyde-3-phosphate dehydrogenase [K00134; EC 1.2.1.12]
- 106843424: glyceraldehyde-3-phosphate dehydrogenase-like [K00134; EC 1.2.1.12]
- GAPDH (106847293): glyceraldehyde-3-phosphate dehydrogenase [K00134; EC 1.2.1.12]
- WNT2B (106828591): protein Wnt-2b [K00182]
- WNT2 (106829346): protein Wnt-2 [K00182]
- SDHA (106835869): succinate dehydrogenase [ubiquinone] flavoprotein subunit, mitochondrial isoform X1 [K00234; EC 1.3.5.1]
- SDHB (106827983): succinate dehydrogenase [ubiquinone] iron-sulfur subunit, mitochondrial [K00235; EC 1.3.5.1]
- SDHC (106827584): succinate dehydrogenase cytochrome b560 subunit, mitochondrial isoform X1 [K00236]
- SDHD (106840217): succinate dehydrogenase [ubiquinone] cytochrome b small subunit, mitochondrial isoform X1 [K00237]
- WNT3A (106821809): protein Wnt-3a [K00312]
- WNT3 (106836509): proto-oncogene Wnt-3 [K00312]
- WNT4 (106840003): protein Wnt-4 isoform X1 [K00408]
- UQCRFS1 (106834965): cytochrome b-c1 complex subunit Rieske, mitochondrial [K00411; EC 7.1.1.8]
- CYTB (808065): cytochrome b [K00412]
- CYC1 (106841912): ubiquinol-cytochrome c reductase cytochrome c1 subunit [K00413]
- UQCRC1 (106830662): cytochrome b-c1 complex subunit 1, mitochondrial isoform X1 [K00414]
- UQCRC2 (106841746): cytochrome b-c1 complex subunit 2, mitochondrial [K00415]
- UQCRH (106822600): ubiquinol-cytochrome c reductase subunit 6 [K00416]
- UQCRB (106835419): ubiquinol-cytochrome c reductase subunit 7 [K00417]
- UQCRQ (106841008): ubiquinol-cytochrome c reductase subunit 8 [K00418]
- UQCR10 (106827325): ubiquinol-cytochrome c reductase subunit 9 [K00419]
- UQCR11 (106834176): ubiquinol-cytochrome c reductase subunit 10 [K00420]
- WNT5B (106824632): protein Wnt-5b isoform X1 [K00444]
- WNT5A (106848670): protein Wnt-5a isoform X1 [K00444]
- WNT6 (106838461): protein Wnt-6 isoform X3 [K00445]
- WNT7A (106829376): protein Wnt-7a isoform X1 [K00572]
- WNT7B (106845973): protein Wnt-7b isoform X2 [K00572]
- WNT8A (106839204): protein Wnt-8a isoform X3 [K00714]
- WNT8B (106846753): protein Wnt-8b [K00714]
- PIK3C3 (106836928): phosphatidylinositol 3-kinase catalytic subunit type 3 isoform X1 [K00914; EC 2.7.1.137]
- PIK3CA (106829313): phosphatidylinositol 4,5-bisphosphate 3-kinase catalytic subunit alpha isoform isoform X1 [K00922; EC 2.7.1.153]
- PIK3CD (106836695): phosphatidylinositol 4,5-bisphosphate 3-kinase catalytic subunit delta isoform isoform X1 [K00922; EC 2.7.1.153]
- PIK3CB (106838100): phosphatidylinositol 4,5-bisphosphate 3-kinase catalytic subunit beta isoform [K00922; EC 2.7.1.153]
- LPL (106831205): lipoprotein lipase [K01059; EC 3.1.1.34]
- 106821810: wingless-type MMTV integration site family, member 9 [K01064]
- WNT9B (106836490): protein Wnt-9b [K01064]
- WNT9A (123289075): wingless-type MMTV integration site family, member 9 [K01064]
- WNT10B (106836816): protein Wnt-10b [K01357]
- WNT10A (106838468): protein Wnt-10a [K01357]
- CAPN1 (106833590): calpain-1 catalytic subunit [K01367; EC 3.4.22.52]
- WNT11 (106840396): LOW QUALITY PROTEIN: protein Wnt-11 [K01384]
- MME (106836570): neprilysin isoform X1 [K01389; EC 3.4.24.11]
- IDE (106845083): insulin-degrading enzyme isoform X1 [K01408; EC 3.4.24.56]
- WNT16 (106829817): protein Wnt-16 [K01558]
- APAF1 (106827252): apoptotic protease-activating factor 1 isoform X1 [K02084]
- APC (106832251): LOW QUALITY PROTEIN: adenomatous polyposis coli protein [K02085]
- APC2 (106834222): LOW QUALITY PROTEIN: adenomatous polyposis coli protein 2 [K02085]
- CDK5 (106823329): cyclin-dependent-like kinase 5 [K02090; EC 2.7.11.22]
- CTNNB1 (106828390): catenin beta-1 [K02105]
- ATP8 (808062): ATP synthase F0 subunit 8 [K02125]
- ATP6 (808063): ATP synthase F0 subunit 6 [K02126]
- ATP5PB (106828604): ATP synthase F(0) complex subunit B1, mitochondrial [K02127]
- ATP5MC1 (106826529): ATP synthase F(0) complex subunit C1, mitochondrial isoform X1 [K02128]
- ATP5MC2 (106828058): ATP synthase F(0) complex subunit C2, mitochondrial [K02128]
- ATP5MC3 (106837906): ATP synthase F(0) complex subunit C3, mitochondrial isoform X1 [K02128]
- ATP5PF (106842470): ATP synthase-coupling factor 6, mitochondrial [K02131]
- ATP5F1A (106823353): ATP synthase subunit alpha, mitochondrial [K02132]
- ATP5F1B (106832969): ATP synthase subunit beta, mitochondrial [K02133; EC 7.1.2.2]
- ATP5F1D (106834227): ATP synthase subunit delta, mitochondrial [K02134]
- ATP5F1E (106824394): ATP synthase subunit epsilon, mitochondrial [K02135]
- ATP5F1C (106831232): ATP synthase subunit gamma, mitochondrial isoform X1 [K02136]
- ATP5PO (106832829): ATP synthase subunit O, mitochondrial [K02137]
- ATP5PD (106830277): ATP synthase subunit d, mitochondrial [K02138]
- AXIN1 (106836161): axin-1 isoform X1 [K02157]
- BAD (106833626): bcl2-associated agonist of cell death [K02158]
- DKK4 (106828959): dickkopf-related protein 4 [K02165]
- DKK2 (106829821): dickkopf-related protein 2 [K02165]
- DKK1 (106847495): dickkopf-related protein 1 [K02165]
- CALM1 (106825365): calmodulin-1 [K02183]
- CALM2 (106826025): calmodulin-2 [K02183]
- CALML5 (106833785): calmodulin-like protein 5 [K02183]
- CALML3 (106833786): calmodulin-like protein 3 [K02183]
- CALM3 (106845168): calmodulin-3 [K02183]
- CALML6 (106845190): LOW QUALITY PROTEIN: calmodulin-like protein 6 [K02183]
- CALML4 (106847177): calmodulin-like protein 4 isoform X2 [K02183]
- CASP3 (106830081): caspase-3 isoform X1 [K02187; EC 3.4.22.56]
- FZD2 (106836460): frizzled-2 [K02235]
- COX1 (808066): cytochrome c oxidase subunit I [K02256; EC 7.1.1.9]
- COX2 (808064): cytochrome c oxidase subunit II [K02261]
- COX3 (808054): cytochrome c oxidase subunit III [K02262]
- COX4I1 (106829176): cytochrome c oxidase subunit 4 [K02263]
- COX4I2 (106833711): cytochrome c oxidase subunit 4 [K02263]
- COX5A (106831275): cytochrome c oxidase subunit 5a [K02264]
- COX5B (106842542): cytochrome c oxidase subunit 5b [K02265]
- COX6A2 (106831875): cytochrome c oxidase subunit 6a [K02266]
- COX6A1 (106844790): cytochrome c oxidase subunit 6a [K02266]
- COX6B1 (106829247): cytochrome c oxidase subunit 6b [K02267]
- COX6C (106842364): cytochrome c oxidase subunit 6c [K02268]
- 123285498: cytochrome c oxidase subunit 6c [K02268]
- COX7A2L (106842554): cytochrome c oxidase subunit 7a [K02270]
- COX7A2 (106848636): cytochrome c oxidase subunit 7a [K02270]
- COX7B2 (106841238): cytochrome c oxidase subunit 7b [K02271]
- COX7B (106846922): cytochrome c oxidase subunit 7b [K02271]
- COX7C (106841203): cytochrome c oxidase subunit 7c [K02272]
- COX8A (106833641): cytochrome c oxidase subunit 8 [K02273]
- COX8C (123286886): cytochrome c oxidase subunit 8 [K02273]
- FZD3 (106832528): frizzled-3 isoform X1 [K02329]
- DVL3 (106834527): segment polarity protein dishevelled homolog DVL-3 [K02353]
- DVL2 (106844176): segment polarity protein dishevelled homolog DVL-2 isoform X1 [K02353]
- DVL1 (106845228): LOW QUALITY PROTEIN: segment polarity protein dishevelled homolog DVL-1 [K02353]
- FZD4 (106848251): frizzled-4 [K02354]
- FADD (106822169): FAS-associated death domain protein [K02373]
- FZD8 (106823513): frizzled-8 [K02375]
- FZD5 (106828163): LOW QUALITY PROTEIN: frizzled-5 [K02375]
- FZD6 (106822374): frizzled-6 [K02376]
- FZD1 (106832232): frizzled-1 [K02432]
- FZD7 (106843140): frizzled-7 [K02432]
- NFKB1 (106825951): nuclear factor NF-kappa-B p105 subunit isoform X1 [K02580]
- PIK3R3 (106822593): phosphoinositide-3-kinase regulatory subunit alpha/beta/delta [K02649]
- PIK3R2 (106824993): LOW QUALITY PROTEIN: phosphatidylinositol 3-kinase regulatory subunit beta [K02649]
- PIK3R1 (106840141): phosphatidylinositol 3-kinase regulatory subunit alpha isoform X2 [K02649]
- PSMA1 (106833076): proteasome subunit alpha type-1 [K02725; EC 3.4.25.1]
- PSMA2 (106831254): proteasome subunit alpha type-2 [K02726; EC 3.4.25.1]
- PSMA3 (106845859): proteasome subunit alpha type-3 isoform X1 [K02727; EC 3.4.25.1]
- PSMA4 (106840832): proteasome subunit alpha type-4 [K02728; EC 3.4.25.1]
- PSMA5 (106827395): proteasome subunit alpha type-5 isoform X1 [K02729; EC 3.4.25.1]
- PSMA6 (106838802): proteasome subunit alpha type-6 isoform X2 [K02730; EC 3.4.25.1]
- PSMA8 (106822876): proteasome subunit alpha-type 8 isoform X1 [K02731; EC 3.4.25.1]
- PSMA7 (106836405): proteasome subunit alpha type-7 [K02731; EC 3.4.25.1]
- PSMB1 (106827778): proteasome subunit beta type-1 [K02732; EC 3.4.25.1]
- PSMB2 (106830527): proteasome subunit beta type-2 [K02734; EC 3.4.25.1]
- 106837200: proteasome subunit beta type-2-like [K02734; EC 3.4.25.1]
- PSMB3 (106826516): proteasome subunit beta type-3 [K02735; EC 3.4.25.1]
- 123276027: proteasome subunit beta type-3-like [K02735; EC 3.4.25.1]
- 106846505: proteasome subunit beta type-4-like [K02736; EC 3.4.25.1]
- PSMB4 (106848364): proteasome subunit beta type-4 [K02736; EC 3.4.25.1]
- PSMB5 (106840650): proteasome subunit beta type-5 [K02737; EC 3.4.25.1]
- PSMB6 (106844150): proteasome subunit beta type-6 isoform X1 [K02738; EC 3.4.25.1]
- PSMB7 (106830813): proteasome subunit beta type-7 [K02739; EC 3.4.25.1]
- HRAS (106824973): GTPase HRas isoform X1 [K02833]
- FZD9 (106837127): LOW QUALITY PROTEIN: frizzled-9 [K02842]
- FZD10 (106841840): frizzled-10 [K02842]
- PSMD2 (106834518): 26S proteasome non-ATPase regulatory subunit 2 [K03028]
- PSMD4 (106846512): 26S proteasome non-ATPase regulatory subunit 4 isoform X1 [K03029]
- PSMD14 (106843144): 26S proteasome non-ATPase regulatory subunit 14 isoform X2 [K03030]
- PSMD8 (106836062): 26S proteasome non-ATPase regulatory subunit 8 [K03031]
- PSMD1 (106827890): 26S proteasome non-ATPase regulatory subunit 1 isoform X1 [K03032]
- PSMD3 (106826388): 26S proteasome non-ATPase regulatory subunit 3 [K03033]
- PSMD12 (106835560): 26S proteasome non-ATPase regulatory subunit 12 [K03035]
- PSMD11 (106844623): 26S proteasome non-ATPase regulatory subunit 11 [K03036]
- PSMD6 (106842647): 26S proteasome non-ATPase regulatory subunit 6 isoform X1 [K03037]
- PSMD7 (106842138): 26S proteasome non-ATPase regulatory subunit 7 [K03038]
- PSMD13 (106843856): 26S proteasome non-ATPase regulatory subunit 13 [K03039]
- PSMC2 (106825237): 26S proteasome regulatory subunit 7 [K03061]
- PSMC1 (106825368): 26S proteasome regulatory subunit 4 [K03062]
- PSMC4 (106843286): 26S proteasome regulatory subunit 6B [K03063]
- PSMC6 (106826770): 26S proteasome regulatory subunit 10B isoform X1 [K03064]
- PSMC3 (106844015): 26S proteasome regulatory subunit 6A [K03065]
- PSMC5 (106835533): 26S proteasome regulatory subunit 8 isoform X2 [K03066]
- LRP6 (106834121): low-density lipoprotein receptor-related protein 6 isoform X1 [K03068]
- LRP5 (106844271): low-density lipoprotein receptor-related protein 5 isoform X1 [K03068]
- FRAT1 (106844950): LOW QUALITY PROTEIN: proto-oncogene FRAT1 [K03069]
- GSK3B (106829188): glycogen synthase kinase-3 beta isoform X1 [K03083; EC 2.7.11.26]
- FRAT2 (123278957): LOW QUALITY PROTEIN: GSK-3-binding protein FRAT2 [K03096]
- CSNK2A2 (106822212): casein kinase II subunit alpha' isoform X1 [K03097; EC 2.7.11.1]
- CSNK2A1 (106833699): casein kinase II subunit alpha [K03097; EC 2.7.11.1]
- CSNK2B (106825044): casein kinase II subunit beta isoform X1 [K03115]
- TNF (106825034): tumor necrosis factor isoform X1 [K03156]
- TNFRSF1A (106831483): tumor necrosis factor receptor superfamily member 1A [K03158]
- TRAF2 (106845532): TNF receptor-associated factor 2 isoform X4 [K03173; EC 2.3.2.27]
- WNT1 (106836901): proto-oncogene Wnt-1 [K03209]
- EIF2S1 (106827800): eukaryotic translation initiation factor 2 subunit 1 [K03237]
- CAPN2 (106829535): calpain-2 catalytic subunit [K03853; EC 3.4.22.53]
- ND1 (808061): NADH dehydrogenase subunit 1 [K03878; EC 7.1.1.2]
- ND2 (808059): NADH dehydrogenase subunit 2 [K03879; EC 7.1.1.2]
- ND3 (808060): NADH dehydrogenase subunit 3 [K03880; EC 7.1.1.2]
- ND4 (808055): NADH dehydrogenase subunit 4 [K03881; EC 7.1.1.2]
- ND4L (808056): NADH dehydrogenase subunit 4L [K03882; EC 7.1.1.2]
- ND5 (808058): NADH dehydrogenase subunit 5 [K03883; EC 7.1.1.2]
- ND6 (808057): NADH dehydrogenase subunit 6 [K03884; EC 7.1.1.2]
- NDUFS1 (106828149): NADH-ubiquinone oxidoreductase 75 kDa subunit, mitochondrial [K03934; EC 7.1.1.2]
- NDUFS2 (106827589): NADH dehydrogenase [ubiquinone] iron-sulfur protein 2, mitochondrial [K03935; EC 7.1.1.2]
- NDUFS3 (106844019): NADH dehydrogenase [ubiquinone] iron-sulfur protein 3, mitochondrial isoform X1 [K03936; EC 7.1.1.2]
- NDUFS4 (106843348): NADH dehydrogenase [ubiquinone] iron-sulfur protein 4, mitochondrial [K03937]
- NDUFS5 (106830578): NADH dehydrogenase [ubiquinone] iron-sulfur protein 5 isoform X2 [K03938]
- NDUFS6 (106835886): NADH dehydrogenase [ubiquinone] iron-sulfur protein 6, mitochondrial [K03939]
- NDUFS7 (106834185): NADH dehydrogenase [ubiquinone] iron-sulfur protein 7, mitochondrial isoform X2 [K03940; EC 7.1.1.2]
- NDUFS8 (106844280): NADH dehydrogenase [ubiquinone] iron-sulfur protein 8, mitochondrial [K03941; EC 7.1.1.2]
- NDUFV1 (106833485): NADH dehydrogenase [ubiquinone] flavoprotein 1, mitochondrial [K03942; EC 7.1.1.2]
- NDUFV2 (106828659): NADH dehydrogenase [ubiquinone] flavoprotein 2, mitochondrial [K03943; EC 7.1.1.2]
- NDUFV3 (106829925): NADH dehydrogenase [ubiquinone] flavoprotein 3, mitochondrial isoform X1 [K03944]
- NDUFA1 (106845129): NADH dehydrogenase [ubiquinone] 1 alpha subcomplex subunit 1 [K03945]
- NDUFA2 (106823773): NADH dehydrogenase [ubiquinone] 1 alpha subcomplex subunit 2 [K03946]
- NDUFA3 (106840869): NADH dehydrogenase [ubiquinone] 1 alpha subcomplex subunit 3 isoform X2 [K03947]
- 106848374: NADH dehydrogenase (ubiquinone) 1 alpha subcomplex subunit 3 [K03947]
- 106829331: NADH dehydrogenase (ubiquinone) 1 alpha subcomplex subunit 4 [K03948]
- COXFA4L2 (106832994): NADH dehydrogenase [ubiquinone] 1 alpha subcomplex subunit 4-like 2 [K03948]
- COXFA4 (106834450): cytochrome c oxidase subunit NDUFA4 [K03948]
- NDUFA5 (106829867): NADH dehydrogenase [ubiquinone] 1 alpha subcomplex subunit 5 [K03949]
- NDUFA6 (106848494): NADH dehydrogenase [ubiquinone] 1 alpha subcomplex subunit 6 [K03950]
- NDUFA7 (106844493): NADH dehydrogenase [ubiquinone] 1 alpha subcomplex subunit 7 isoform X5 [K03951]
- NDUFA8 (106837867): NADH dehydrogenase [ubiquinone] 1 alpha subcomplex subunit 8 [K03952]
- NDUFA9 (106831495): NADH dehydrogenase [ubiquinone] 1 alpha subcomplex subunit 9, mitochondrial [K03953]
- NDUFA10 (106832206): NADH dehydrogenase [ubiquinone] 1 alpha subcomplex subunit 10, mitochondrial isoform X1 [K03954]
- NDUFAB1 (106846147): acyl carrier protein, mitochondrial isoform X2 [K03955]
- NDUFA11 (106832748): NADH dehydrogenase [ubiquinone] 1 alpha subcomplex subunit 11 [K03956]
- NDUFB1 (106825375): NADH dehydrogenase [ubiquinone] 1 beta subcomplex subunit 1 [K03957]
- NDUFB2 (106842621): NADH dehydrogenase [ubiquinone] 1 beta subcomplex subunit 2, mitochondrial [K03958]
- NDUFB3 (106823500): NADH dehydrogenase [ubiquinone] 1 beta subcomplex subunit 3 [K03959]
- NDUFB4 (106823734): NADH dehydrogenase [ubiquinone] 1 beta subcomplex subunit 4 [K03960]
- NDUFB5 (106829307): NADH dehydrogenase [ubiquinone] 1 beta subcomplex subunit 5, mitochondrial [K03961]
- NDUFB6 (106841469): NADH dehydrogenase [ubiquinone] 1 beta subcomplex subunit 6 [K03962]
- NDUFB7 (106844306): NADH dehydrogenase [ubiquinone] 1 beta subcomplex subunit 7 isoform X2 [K03963]
- NDUFB8 (106846749): NADH dehydrogenase [ubiquinone] 1 beta subcomplex subunit 8, mitochondrial [K03964]
- NDUFB9 (106839361): NADH dehydrogenase [ubiquinone] 1 beta subcomplex subunit 9 [K03965]
- NDUFB10 (106836226): NADH dehydrogenase [ubiquinone] 1 beta subcomplex subunit 10 [K03966]
- NDUFC1 (106838418): NADH dehydrogenase [ubiquinone] 1 subunit C1, mitochondrial [K03967]
- NDUFC2 (106842890): NADH dehydrogenase (ubiquinone) 1 subunit C2 [K03968]
- CHRM1 (106822085): muscarinic acetylcholine receptor M1 [K04129]
- CHRM3 (106827064): muscarinic acetylcholine receptor M3 isoform X1 [K04131]
- CHRM5 (106835210): muscarinic acetylcholine receptor M5 [K04133]
- PPP3CA (106834431): LOW QUALITY PROTEIN: serine/threonine-protein phosphatase 2B catalytic subunit alpha isoform [K04348; EC 3.1.3.16]
- PPP3CB (106842388): serine/threonine-protein phosphatase 2B catalytic subunit beta isoform isoform X3 [K04348; EC 3.1.3.16]
- PPP3CC (106847712): serine/threonine-protein phosphatase 2B catalytic subunit gamma isoform isoform X4 [K04348; EC 3.1.3.16]
- BRAF (106842618): serine/threonine-protein kinase B-raf isoform X8 [K04365; EC 2.7.11.1]
- RAF1 (106829345): RAF proto-oncogene serine/threonine-protein kinase isoform X1 [K04366; EC 2.7.11.1]
- 106830991: LOW QUALITY PROTEIN: RAF proto-oncogene serine/threonine-protein kinase-like [K04366; EC 2.7.11.1]
- MAP2K1 (106840602): dual specificity mitogen-activated protein kinase kinase 1 isoform X1 [K04368; EC 2.7.12.2]
- MAP2K2 (106832322): dual specificity mitogen-activated protein kinase kinase 2 [K04369; EC 2.7.12.2]
- MAPK3 (106845632): mitogen-activated protein kinase 3 [K04371; EC 2.7.11.24]
- MAPK1 (106848262): mitogen-activated protein kinase 1 [K04371; EC 2.7.11.24]
- ATF4 (106842437): cyclic AMP-dependent transcription factor ATF-4 [K04374]
- MAPT (106836496): microtubule-associated protein tau isoform X1 [K04380]
- IL1A (106838556): interleukin-1 alpha [K04383]
- AXIN2 (106835348): axin-2 isoform X1 [K04385]
- FAS (106822180): tumor necrosis factor receptor superfamily member 6 isoform X2 [K04390]
- CASP7 (106848104): caspase-7 isoform X1 [K04397; EC 3.4.22.60]
- CASP8 (106823493): caspase-8 [K04398; EC 3.4.22.61]
- CASP9 (106828005): caspase-9 isoform X2 [K04399; EC 3.4.22.62]
- MAP3K5 (106837192): LOW QUALITY PROTEIN: mitogen-activated protein kinase kinase kinase 5 [K04426; EC 2.7.11.25]
- MAP2K7 (106844503): dual specificity mitogen-activated protein kinase kinase 7 isoform X1 [K04431; EC 2.7.12.2]
- MAPK8 (106831384): mitogen-activated protein kinase 8 isoform X1 [K04440; EC 2.7.11.24]
- MAPK10 (106839421): mitogen-activated protein kinase 10 isoform X2 [K04440; EC 2.7.11.24]
- MAPK9 (106843729): mitogen-activated protein kinase 9 isoform X1 [K04440; EC 2.7.11.24]
- DDIT3 (106833003): DNA damage-inducible transcript 3 protein [K04452]
- AKT3 (106835457): RAC-gamma serine/threonine-protein kinase isoform X1 [K04456; EC 2.7.11.1]
- AKT1 (106839597): RAC-alpha serine/threonine-protein kinase [K04456; EC 2.7.11.1]
- AKT2 (106843289): RAC-beta serine/threonine-protein kinase [K04456; EC 2.7.11.1]
- CHUK (106846705): inhibitor of nuclear factor kappa-B kinase subunit alpha isoform X1 [K04467; EC 2.7.11.10]
- PSEN1 (106827683): presenilin-1 isoform X1 [K04505; EC 3.4.23.-]
- LOC106838557 (106838557): interleukin 1 beta [K04519]
- LOC123286234 (123286234): interleukin 1 beta [K04519]
- LOC123286693 (123286693): interleukin 1 beta [K04519]
- APP (106842471): amyloid-beta precursor protein isoform X1 [K04520]
- BACE1 (106840262): beta-secretase 1 isoform X2 [K04521; EC 3.4.23.46]
- PSEN2 (106846370): presenilin-2 isoform X3 [K04522; EC 3.4.23.-]
- APOE (106838881): apolipoprotein E [K04524]
- INS (139039679): insulin [K04526]
- INSR (106844524): insulin receptor isoform X2 [K04527; EC 2.7.10.1]
- SNCA (106829523): alpha-synuclein [K04528]
- APBB1 (106838186): amyloid beta A4 precursor protein-binding family B member 1 [K04529]
- NAE1 (106839531): LOW QUALITY PROTEIN: NEDD8-activating enzyme E1 regulatory subunit [K04532]
- LRP1 (106832930): prolow-density lipoprotein receptor-related protein 1 isoform X1 [K04550]
- GRM5 (106848216): metabotropic glutamate receptor 5 isoform X1 [K04604]
- GNAQ (106825688): guanine nucleotide-binding protein G(q) subunit alpha [K04634]
- BID (106839441): BH3-interacting domain death agonist isoform X1 [K04726]
- RELA (106833569): transcription factor p65 isoform X1 [K04735]
- LOC106837654 (106837654): caspase-12-like [K04741; EC 3.4.22.-]
- LOC106834056 (106834056): nicotinic acetylcholine receptor alpha-7 [K04809]
- CACNA1C (106839455): voltage-dependent L-type calcium channel subunit alpha-1C isoform X1 [K04850]
- CACNA1D (106822066): voltage-dependent L-type calcium channel subunit alpha-1D isoform X8 [K04851]
- CACNA1F (106826963): voltage-dependent L-type calcium channel subunit alpha-1F isoform X1 [K04853]
- CACNA1S (106823553): voltage-dependent L-type calcium channel subunit alpha-1S isoform X3 [K04857]
- ITPR1 (106848450): inositol 1,4,5-trisphosphate receptor type 1 isoform X1 [K04958]
- ITPR2 (106834887): inositol 1,4,5-trisphosphate receptor type 2 [K04959]
- ITPR3 (106834634): inositol 1,4,5-trisphosphate receptor type 3 isoform X1 [K04960]
- RYR3 (106835144): LOW QUALITY PROTEIN: ryanodine receptor 3 [K04963]
- GRIN1 (106822778): glutamate receptor ionotropic, NMDA 1 [K05208]
- GRIN2A (106836764): glutamate receptor ionotropic, NMDA 2A [K05209]
- GRIN2B (106826757): glutamate receptor ionotropic, NMDA 2B isoform X1 [K05210]
- GRIN2C (106830197): glutamate receptor ionotropic, NMDA 2C isoform X1 [K05211]
- GRIN2D (106838305): LOW QUALITY PROTEIN: glutamate receptor ionotropic, NMDA 2D [K05212]
- IL6 (106824372): interleukin-6 [K05405]
- CSF1 (106827389): macrophage colony-stimulating factor 1 isoform X1 [K05453]
- ATP2A3 (106825678): sarcoplasmic/endoplasmic reticulum calcium ATPase 3 isoform X1 [K05853; EC 7.2.2.10]
- ATP2A1 (106829100): sarcoplasmic/endoplasmic reticulum calcium ATPase 1 [K05853; EC 7.2.2.10]
- ATP2A2 (106842285): sarcoplasmic/endoplasmic reticulum calcium ATPase 2 isoform X1 [K05853; EC 7.2.2.10]
- PLCB4 (106823182): 1-phosphatidylinositol 4,5-bisphosphate phosphodiesterase beta-4 [K05858; EC 3.1.4.11]
- PLCB1 (106823191): 1-phosphatidylinositol 4,5-bisphosphate phosphodiesterase beta-1 isoform X1 [K05858; EC 3.1.4.11]
- PLCB3 (106833627): LOW QUALITY PROTEIN: 1-phosphatidylinositol 4,5-bisphosphate phosphodiesterase beta-3 [K05858; EC 3.1.4.11]
- PLCB2 (106835172): 1-phosphatidylinositol 4,5-bisphosphate phosphodiesterase beta-2 isoform X1 [K05858; EC 3.1.4.11]
- VDAC1 (106834658): voltage-dependent anion-selective channel protein 1 [K05862]
- LOC106837945 (106837945): voltage-dependent anion channel protein 1 [K05862]
- SLC25A31 (106829894): ADP/ATP translocase 4 [K05863]
- SLC25A4 (106830087): ADP/ATP translocase 1 [K05863]
- SLC25A5 (106841502): ADP/ATP translocase 2 [K05863]
- SLC25A6 (106842512): ADP/ATP translocase 3 [K05863]
- PPID (106823787): peptidyl-prolyl cis-trans isomerase D [K05864; EC 5.2.1.8]
- ADAM17 (106847480): disintegrin and metalloproteinase domain-containing protein 17 isoform X1 [K06059; EC 3.4.24.86]
- PSENEN (106829252): presenilin enhancer 2 [K06170]
- NCSTN (106835762): nicastrin [K06171]
- APH1B (106837258): gamma-secretase subunit APH-1 [K06172]
- APH1A (106846551): gamma-secretase subunit APH-1 [K06172]
- PPP3R1 (106828340): calcineurin subunit B type 1 isoform X1 [K06268]
- PPP3R2 (106831788): calcineurin subunit B type 2 [K06268]
- PSMD9 (106842301): 26S proteasome non-ATPase regulatory subunit 9 [K06693]
- ADAM10 (106830043): disintegrin and metalloproteinase domain-containing protein 10 isoform X1 [K06704; EC 3.4.24.81]
- IRS2 (106838201): insulin receptor substrate 2 [K07187]
- MTOR (106836676): serine/threonine-protein kinase mTOR isoform X3 [K07203; EC 2.7.11.1]
- IKBKB (106828957): inhibitor of nuclear factor kappa-B kinase subunit beta isoform X1 [K07209; EC 2.7.11.10]
- IKBKG (106828814): NF-kappa-B essential modulator isoform X1 [K07210]
- 106826191: LOW QUALITY PROTEIN: P2X purinoceptor 6 [K07374]
- TUBAL3 (106833825): tubulin alpha chain-like 3 isoform X1 [K07374]
- 106834033: LOW QUALITY PROTEIN: tubulin alpha-3 chain [K07374]
- TUBA1A (106836806): LOW QUALITY PROTEIN: tubulin alpha-1A chain [K07374]
- TUBA1B (106836811): tubulin alpha-1B chain [K07374]
- TUBA8 (106839445): tubulin alpha-8 chain isoform X2 [K07374]
- 106840555: LOW QUALITY PROTEIN: tubulin alpha-1D chain-like [K07374]
- 106840558: tubulin alpha-4A chain [K07374]
- 106844743: tubulin alpha-3 chain [K07374]
- 123275613: tubulin alpha-1C chain isoform X1 [K07374]
- TUBB4B (106822767): tubulin beta-4B chain [K07375]
- TUBB6 (106823414): tubulin beta-6 chain [K07375]
- TUBB1 (106824393): tubulin beta-1 chain [K07375]
- TUBB (106825507): tubulin beta chain [K07375]
- TUBB3 (106828225): tubulin beta-3 chain [K07375]
- TUBB4A (106832761): tubulin beta-4A chain [K07375]
- 106847509: tubulin beta [K07375]
- TUBB2A (106847879): tubulin beta-2A chain [K07375]
- LOC106847891 (106847891): LOW QUALITY PROTEIN: tubulin beta-2B chain [K07375]
- BACE2 (106829946): beta-secretase 2 [K07747; EC 3.4.23.45]
- KRAS (106825548): GTPase KRas isoform X2 [K07827]
- 106829397: GTPase KRas [K07827]
- NRAS (106835678): GTPase NRas [K07828]
- NOX1 (106842901): NADPH oxidase 1 [K08008]
- ULK2 (106838853): serine/threonine-protein kinase ULK2 isoform X1 [K08269; EC 2.7.11.1]
- ATG13 (106843996): autophagy-related protein 13 isoform X1 [K08331]
- PIK3R4 (106842752): phosphoinositide 3-kinase regulatory subunit 4 isoform X1 [K08333; EC 2.7.11.1]
- BECN1 (106826426): beclin-1 isoform X1 [K08334]
- BECN2 (106842412): beclin-2 [K08334]
- HSD17B10 (106822166): 3-hydroxyacyl-CoA dehydrogenase type-2 isoform X1 [K08683; EC 1.1.1.35, 1.1.1.178]
- 106826627: cytochrome c [K08738]
- CYCS (106829744): cytochrome c [K08738]
- ARAF (106847984): serine/threonine-protein kinase A-Raf isoform X1 [K08845; EC 2.7.11.1]
- ERN1 (106835569): LOW QUALITY PROTEIN: serine/threonine-protein kinase/endoribonuclease IRE1 [K08852; EC 2.7.11.1, 3.1.26.-]
- EIF2AK3 (106838571): eukaryotic translation initiation factor 2-alpha kinase 3 isoform X1 [K08860; EC 2.7.11.1]
- CSNK1A1 (106838484): casein kinase I isoform X1 [K08957; EC 2.7.11.1]
- CSNK1E (106837615): casein kinase I isoform X1 [K08960; EC 2.7.11.1]
- XBP1 (106827572): LOW QUALITY PROTEIN: X-box-binding protein 1 [K09027]
- ATF6 (106831122): cyclic AMP-dependent transcription factor ATF-6 alpha isoform X1 [K09054]
- PPIF (106828596): peptidyl-prolyl cis-trans isomerase F, mitochondrial [K09565; EC 5.2.1.8]
- KIF5C (106825084): kinesin heavy chain isoform X1 [K10396; EC 5.6.1.3]
- KIF5A (106833007): kinesin heavy chain [K10396; EC 5.6.1.3]
- KIF5B (106837958): kinesin-1 heavy chain [K10396; EC 5.6.1.3]
- KLC4 (106828722): kinesin light chain 4 [K10407]
- KLC2 (106833539): kinesin light chain 2 isoform X1 [K10407]
- KLC1 (106839611): kinesin light chain 1 isoform X1 [K10407]
- KLC3 (106843755): kinesin light chain 3 isoform X1 [K10407]
- LOC106838407 (106838407): 26 proteasome complex subunit DSS1 [K10881]
- SEM1 (106842713): 26S proteasome complex subunit SEM1 [K10881]
- NDUFB11 (106847989): NADH dehydrogenase [ubiquinone] 1 beta subcomplex subunit 11, mitochondrial [K11351]
- NDUFA12 (106831170): NADH dehydrogenase [ubiquinone] 1 alpha subcomplex subunit 12 isoform X1 [K11352]
- NDUFA13 (106825466): NADH dehydrogenase [ubiquinone] 1 alpha subcomplex subunit 13 isoform X1 [K11353]
- CDK5R1 (106844625): cyclin-dependent kinase 5 activator 1 [K11716]
- PTGS2 (106846783): prostaglandin G/H synthase 2 [K11987; EC 1.14.99.1]
- NOS1 (106839766): LOW QUALITY PROTEIN: nitric oxide synthase, brain [K13240; EC 1.14.13.39]
- NOS2 (106844596): LOW QUALITY PROTEIN: nitric oxide synthase, inducible [K13241; EC 1.14.13.39]
- SLC39A2 (106833274): solute carrier family 39 (zinc transporter), member 1/2/3 [K14709]
- SLC39A3 (106834156): solute carrier family 39 (zinc transporter), member 1/2/3 [K14709]
- SLC39A1 (106846252): solute carrier family 39 (zinc transporter), member 1/2/3 [K14709]
- SLC39A4 (106841878): solute carrier family 39 (zinc transporter), member 4 [K14710]
- SLC39A5 (106832950): solute carrier family 39 (zinc transporter), member 5 [K14711]
- SLC39A6 (106823530): solute carrier family 39 (zinc transporter), member 6 [K14712]
- SLC39A7 (106834603): solute carrier family 39 (zinc transporter), member 7 [K14713]
- SLC39A8 (106825954): solute carrier family 39 (zinc transporter), member 8 [K14714]
- SLC39A9 (106847739): solute carrier family 39 (zinc transporter), member 9 [K14715]
- SLC39A10 (106827373): solute carrier family 39 (zinc transporter), member 10 [K14716]
- SLC39A11 (106830243): solute carrier family 39 (zinc transporter), member 11 [K14717]
- SLC39A13 (106844014): solute carrier family 39 (zinc transporter), member 13 [K14719]
- SLC39A14 (106847713): solute carrier family 39 (zinc transporter), member 14 [K14720]
- VDAC2 (106843557): voltage-dependent anion-selective channel protein 2 [K15040]
- VDAC3 (106828962): voltage-dependent anion-selective channel protein 3 isoform X1 [K15041]
- IRS1 (106827854): insulin receptor substrate 1 [K16172]
- EIF2AK2 (106825858): interferon-induced, double-stranded RNA-activated protein kinase isoform X1 [K16195; EC 2.7.11.1]
- 106839324: insulin receptor substrate 3 [K17445]
- IRS4 (106839711): insulin receptor substrate 4 [K17446]
- RB1CC1 (106832810): RB1-inducible coiled-coil protein 1 isoform X1 [K17589]
- ATG14 (106826990): beclin 1-associated autophagy-related key regulator [K17889]
- ATG2B (106832625): LOW QUALITY PROTEIN: autophagy-related protein 2 homolog B [K17906]
- ATG2A (106833611): autophagy-related protein 2 homolog A isoform X1 [K17906]
- WIPI1 (106835357): WD repeat domain phosphoinositide-interacting protein 1 isoform X1 [K17908]
- WIPI2 (106846343): WD repeat domain phosphoinositide-interacting protein 2 isoform X1 [K17908]
- AMBRA1 (106843993): activating molecule in BECN1-regulated autophagy protein 1 isoform X1 [K17985]
- AGER (106831014): advanced glycosylation end product-specific receptor isoform X1 [K19722]
- ATG101 (106835240): autophagy-related protein 101 isoform X1 [K19730]
- RTN4 (106832280): reticulon-4 [K20720]
- RTN3 (106833650): reticulon-3 [K20723]
- MCU (106842371): calcium uniporter protein, mitochondrial [K20858]
- NRBF2 (106826162): nuclear receptor-binding factor 2 isoform X1 [K21246]
- ULK1 (106843858): serine/threonine-protein kinase ULK1 isoform X1 [K21357; EC 2.7.11.1]
- SLC11A2 (106835221): natural resistance-associated macrophage protein 2 isoform X2 [K21398]
- CYBB (106825146): NADPH oxidase 2 [K21421; EC 1.-.-.-]
- NOX4 (106822678): NADPH oxidase 4 [K21423; EC 1.6.3.-]

The pathway described above: Alzheimer disease - Equus asinus (ass)
KEGG pathway eai05010
Class: Human Diseases > Neurodegenerative disease
